# Protein modification > targeting peptide maturation > endomembrane system > SPC endoplasmic signal peptidase complex > component SPCs2

Organism: Fragaria vesca
Source: MapMan bin assignment (PLAZA 5.0)

Genes assigned to this bin (2):
- FvH4_7g24030
- FvH4_2g40940

Identifier: 18.11.1.1.3
Parent bin: Protein modification > targeting peptide maturation > endomembrane system > SPC endoplasmic signal peptidase complex
